Photosynthesis > photophosphorylation > chlororespiration > NADH dehydrogenase-like (NDH) complex > membrane subcomplex M
Medicago truncatula, MapMan bin assignment (PLAZA 5.0)

Identifier: 1.1.8.1.1
Parent bin: Photosynthesis > photophosphorylation > chlororespiration > NADH dehydrogenase-like (NDH) complex
Child terms with annotated genes: Photosynthesis > photophosphorylation > chlororespiration > NADH dehydrogenase-like (NDH) complex > membrane subcomplex M > component NdhA (3); Photosynthesis > photophosphorylation > chlororespiration > NADH dehydrogenase-like (NDH) complex > membrane subcomplex M > component NdhC (1); Photosynthesis > photophosphorylation > chlororespiration > NADH dehydrogenase-like (NDH) complex > membrane subcomplex M > component NdhD (4); Photosynthesis > photophosphorylation > chlororespiration > NADH dehydrogenase-like (NDH) complex > membrane subcomplex M > component NdhE (3); Photosynthesis > photophosphorylation > chlororespiration > NADH dehydrogenase-like (NDH) complex > membrane subcomplex M > component NdhF (3); Photosynthesis > photophosphorylation > chlororespiration > NADH dehydrogenase-like (NDH) complex > membrane subcomplex M > component NdhG (5)

Photosynthesis > photophosphorylation > chlororespiration > NADH dehydrogenase-like (NDH) complex > membrane subcomplex M > component NdhA (3):
Medtr4g006100, Medtr6g042200, Medtr7g021700

Photosynthesis > photophosphorylation > chlororespiration > NADH dehydrogenase-like (NDH) complex > membrane subcomplex M > component NdhC (1):
Medtr4g051245

Photosynthesis > photophosphorylation > chlororespiration > NADH dehydrogenase-like (NDH) complex > membrane subcomplex M > component NdhD (4):
Medtr4g050950, Medtr0002s0170, Medtr4g006120, Medtr7g021720

Photosynthesis > photophosphorylation > chlororespiration > NADH dehydrogenase-like (NDH) complex > membrane subcomplex M > component NdhE (3):
- Medtr7g021710
- Medtr5g063410
- Medtr4g006110

Photosynthesis > photophosphorylation > chlororespiration > NADH dehydrogenase-like (NDH) complex > membrane subcomplex M > component NdhF (3):
- Medtr7g021740
- Medtr4g006150
- Medtr4g051300

Photosynthesis > photophosphorylation > chlororespiration > NADH dehydrogenase-like (NDH) complex > membrane subcomplex M > component NdhG (5):
Medtr0002s0160, Medtr4g006110, Medtr5g063410, Medtr6g042220, Medtr7g021710
